# Pyrimidine metabolism - Tateyamaria omphalii
KEGG pathway tom00240
Organism: Tateyamaria omphalii (Prokaryotes > Bacteria > Alphaproteobacteria > Tateyamaria)
Derived from the reference map by orthology, which does not show that the pathway is active here.
Class: Metabolism > Nucleotide metabolism

## Pyrimidine degradation, uracil => beta-alanine, thymine => 3-aminoisobutanoate (module M00046, complete in this genome)
1. Uracil <=> 5,6-Dihydrouracil. 5,6-Dihydrouracil + NAD+ <=> Uracil + NADH + H+ (R00977, EC 1.3.1.1). Catalysed by dihydropyrimidine dehydrogenase (NAD+) subunit PreT: BWR18_19075; dihydropyrimidine dehydrogenase (NAD+) subunit PreA: BWR18_19080.
2. 5,6-Dihydrouracil <=> 3-Ureidopropionate. 5,6-Dihydrouracil + H2O <=> 3-Ureidopropionate (R02269, EC 3.5.2.2). Catalysed by dihydropyrimidinase: BWR18_19105.
3. 3-Ureidopropionate => beta-Alanine. 3-Ureidopropionate + H2O <=> beta-Alanine + CO2 + Ammonia (R00905, EC 3.5.1.6). Catalysed by beta-ureidopropionase / N-carbamoyl-L-amino-acid hydrolase: BWR18_18265, BWR18_19095.
4. New starting compound: Thymine <=> (R)-5,6-Dihydrothymine. (R)-5,6-Dihydrothymine + NAD+ <=> Thymine + NADH + H+ (R11026, EC 1.3.1.1). Catalysed by dihydropyrimidine dehydrogenase (NAD+) subunit PreT: BWR18_19075; dihydropyrimidine dehydrogenase (NAD+) subunit PreA: BWR18_19080.
5. (R)-5,6-Dihydrothymine <=> (R)-3-Ureidoisobutyrate. (R)-5,6-Dihydrothymine + H2O <=> (R)-3-Ureidoisobutyrate (R03055, EC 3.5.2.2). Catalysed by dihydropyrimidinase: BWR18_19105.
6. (R)-3-Ureidoisobutyrate => (R)-3-Amino-2-methylpropanoate. (R)-3-Ureidoisobutyrate + H2O <=> (R)-3-Amino-2-methylpropanoate + CO2 + Ammonia (R04666, EC 3.5.1.6). Catalysed by beta-ureidopropionase / N-carbamoyl-L-amino-acid hydrolase: BWR18_18265, BWR18_19095.

## De novo pyrimidine biosynthesis, glutamine (+ PRPP) => UMP (module M00051, partly present)
1. L-Glutamine => Carbamoyl phosphate. 2 ATP + L-Glutamine + HCO3- + H2O <=> 2 ADP + Orthophosphate + L-Glutamate + Carbamoyl phosphate (R00575, EC 6.3.5.5). Catalysed by carbamoyl-phosphate synthase large subunit: BWR18_02985; carbamoyl-phosphate synthase small subunit: BWR18_05025.
2. Carbamoyl phosphate => N-Carbamoyl-L-aspartate. Carbamoyl phosphate + L-Aspartate <=> Orthophosphate + N-Carbamoyl-L-aspartate (R01397, EC 2.1.3.2). Catalysed by aspartate carbamoyltransferase catalytic subunit: BWR18_11915.
3. N-Carbamoyl-L-aspartate <=> (S)-Dihydroorotate. (S)-Dihydroorotate + H2O <=> N-Carbamoyl-L-aspartate (R01993, EC 3.5.2.3). Catalysed by dihydroorotase: BWR18_08475, BWR18_11930.
4. (S)-Dihydroorotate <=> Orotate. (S)-Dihydroorotate + Quinone <=> Orotate + Hydroquinone (R01868, EC 1.3.5.2). Catalysed by dihydroorotate dehydrogenase: BWR18_03210.
5. Orotate + 5-Phospho-alpha-D-ribose 1-diphosphate <=> Orotidine 5'-phosphate. Orotidine 5'-phosphate + Diphosphate <=> Orotate + 5-Phospho-alpha-D-ribose 1-diphosphate (R01870, EC 2.4.2.10). Catalysed by orotate phosphoribosyltransferase: BWR18_08480.
6. Orotidine 5'-phosphate => UMP. Orotidine 5'-phosphate <=> UMP + CO2 (R00965, EC 4.1.1.23). Catalysed by orotidine-5'-phosphate decarboxylase: BWR18_18420.

## Pyrimidine deoxyribonucleotide biosynthesis, UDP => dTTP (module M00938, partly present)
1. UDP => dUDP. dUDP + Thioredoxin disulfide + H2O <=> Thioredoxin + UDP (R02018, EC 1.17.4.1). Catalysed by ribonucleoside-diphosphate reductase alpha chain: BWR18_12685, BWR18_08230.
2. dUDP <=> dUTP. ATP + dUDP <=> ADP + dUTP (R02331, EC 2.7.4.6). Catalysed by nucleoside-diphosphate kinase: BWR18_06385.
3. dUTP => dUMP. dUTP + H2O <=> dUMP + Diphosphate (R02100, EC 3.6.1.23). Catalysed by dUTP diphosphatase: BWR18_18915.
4. dUMP => dTMP. 5,10-Methylenetetrahydrofolate + dUMP + NADPH + H+ <=> Tetrahydrofolate + dTMP + NADP+ (R06613, EC 2.1.1.148). Catalysed by thymidylate synthase (FAD): BWR18_04435.
5. dTMP => dTDP. ATP + dTMP <=> ADP + dTDP (R02094, EC 2.7.4.9). Catalysed by dTMP kinase: BWR18_02310.
6. dTDP <=> dTTP. ATP + dTDP <=> ADP + dTTP (R02093, EC 2.7.4.6). Catalysed by nucleoside-diphosphate kinase: BWR18_06385.

## Pyrimidine ribonucleotide biosynthesis, UMP => UDP/UTP,CDP/CTP (module M00052, partly present)
1. UMP <=> UDP. Reaction R00158. No gene is listed for this step.
2. UDP <=> UTP. ATP + UDP <=> ADP + UTP (R00156, EC 2.7.4.6). Catalysed by nucleoside-diphosphate kinase: BWR18_06385.
3. UTP => CTP. ATP + UTP + Ammonia <=> ADP + Orthophosphate + CTP (R00571, EC 6.3.4.2). Catalysed by CTP synthase: BWR18_04685. Alternatively: ATP + UTP + L-Glutamine + H2O <=> ADP + Orthophosphate + CTP + L-Glutamate (R00573, EC 6.3.4.2). Catalysed by CTP synthase: BWR18_04685.
4. CTP <=> CDP. ATP + CDP <=> ADP + CTP (R00570, EC 2.7.4.6). Catalysed by nucleoside-diphosphate kinase: BWR18_06385.

## Deoxyribonucleotide biosynthesis, ADP/GDP/CDP/UDP => dATP/dGTP/dCTP/dUTP (module M00053, partly present)
1. ADP => dADP. dADP + Thioredoxin disulfide + H2O <=> Thioredoxin + ADP (R02017, EC 1.17.4.1). Catalysed by ribonucleoside-diphosphate reductase alpha chain: BWR18_12685, BWR18_08230.
2. dADP => dATP. ATP + dADP <=> ADP + dATP (R01137, EC 2.7.4.6). Catalysed by nucleoside-diphosphate kinase: BWR18_06385.
3. New starting compound: GDP => dGDP. dGDP + Thioredoxin disulfide + H2O <=> GDP + Thioredoxin (R02019, EC 1.17.4.1). Catalysed by ribonucleoside-diphosphate reductase alpha chain: BWR18_12685, BWR18_08230.
4. dGDP => dGTP. ATP + dGDP <=> ADP + dGTP (R01857, EC 2.7.4.6). Catalysed by nucleoside-diphosphate kinase: BWR18_06385.
5. New starting compound: CDP => dCDP. dCDP + Thioredoxin disulfide + H2O <=> Thioredoxin + CDP (R02024, EC 1.17.4.1). Catalysed by ribonucleoside-diphosphate reductase alpha chain: BWR18_12685, BWR18_08230.
6. dCDP <=> dCTP. ATP + dCDP <=> ADP + dCTP (R02326, EC 2.7.4.6). Catalysed by nucleoside-diphosphate kinase: BWR18_06385.
7. New starting compound: UDP => dUDP. Reaction R02018 (BWR18_12685, BWR18_08230), as in step 1 of module M00938.
8. dUDP <=> dUTP. Reaction R02331 (BWR18_06385), as in step 2 of module M00938.

## Further reactions
- Uracil => UMP. UMP + Diphosphate <=> Uracil + 5-Phospho-alpha-D-ribose 1-diphosphate (R00966, EC 2.4.2.9). Catalysed by uracil phosphoribosyltransferase: BWR18_03050.
- UMP => Uridine. UMP + H2O <=> Uridine + Orthophosphate (R00963, EC 3.1.3.5). Catalysed by 5'/3'-nucleotidase: BWR18_08555; 5'-nucleotidase / UDP-sugar diphosphatase: BWR18_03225.
- Uracil <=> Pseudouridine 5'-phosphate. Uracil + D-Ribose 5-phosphate <=> Pseudouridine 5'-phosphate + H2O (R01055, EC 4.2.1.70). Catalysed by pseudouridylate synthase: BWR18_07630.
- dUMP => dUDP. ATP + dUMP <=> ADP + dUDP (R02098, EC 2.7.4.9). Catalysed by dTMP kinase: BWR18_02310.
- dUMP => Deoxyuridine. dUMP + H2O <=> Deoxyuridine + Orthophosphate (R02102, EC 3.1.3.5, 3.1.3.89). Catalysed by 5'/3'-nucleotidase: BWR18_08555; 5'-nucleotidase: BWR18_16415; 5'-nucleotidase / UDP-sugar diphosphatase: BWR18_03225.
- Deoxyuridine => dUMP. ATP + Deoxyuridine <=> ADP + dUMP (R02099, EC 2.7.1.21). Catalysed by thymidine kinase: BWR18_11320.
- Deoxyuridine <=> Uracil. Deoxyuridine + Orthophosphate <=> Uracil + 2-Deoxy-D-ribose 1-phosphate (R02484, EC 2.4.2.4). Catalysed by thymidine phosphorylase: BWR18_03060.
- dTMP => Thymidine. dTMP + H2O <=> Thymidine + Orthophosphate (R01569, EC 3.1.3.5, 3.1.3.89). Catalysed by 5'/3'-nucleotidase: BWR18_08555; 5'-nucleotidase: BWR18_16415; 5'-nucleotidase / UDP-sugar diphosphatase: BWR18_03225.
- Thymidine => dTMP. ATP + Thymidine <=> ADP + dTMP (R01567, EC 2.7.1.21). Catalysed by thymidine kinase: BWR18_11320.
- Thymidine <=> Thymine + 2-Deoxy-D-ribose 1-phosphate. Thymidine + Orthophosphate <=> Thymine + 2-Deoxy-D-ribose 1-phosphate (R01570, EC 2.4.2.4). Catalysed by thymidine phosphorylase: BWR18_03060.
- dTTP => dTMP. dTTP + H2O <=> dTMP + Diphosphate (R11323, EC 3.6.1.9, 3.6.1.-). Catalysed by nucleoside triphosphate diphosphatase: BWR18_06280; nucleoside triphosphate pyrophosphatase: BWR18_01440, BWR18_16550.
- UTP => UMP. UTP + H2O <=> UMP + Diphosphate (R00662, EC 3.6.1.9, 3.6.1.-). Catalysed by nucleoside triphosphate diphosphatase: BWR18_06280; nucleoside triphosphate pyrophosphatase: BWR18_01440, BWR18_16550.
- CTP => CMP. CTP + H2O <=> CMP + Diphosphate (R00515, EC 3.6.1.9, 3.6.1.-). Catalysed by nucleoside triphosphate diphosphatase: BWR18_06280; nucleoside triphosphate pyrophosphatase: BWR18_01440, BWR18_16550.
- Cytosine => Uracil. Cytosine + H2O <=> Uracil + Ammonia (R00974, EC 3.5.4.1). Catalysed by cytosine/creatinine deaminase: BWR18_00815, BWR18_14070, BWR18_15695.
- CMP => Cytidine. CMP + H2O <=> Cytidine + Orthophosphate (R00511, EC 3.1.3.5). Catalysed by 5'/3'-nucleotidase: BWR18_08555; 5'-nucleotidase / UDP-sugar diphosphatase: BWR18_03225.
- CMP <=> CDP. ATP + CMP <=> ADP + CDP (R00512, EC 2.7.4.25). Catalysed by CMP/dCMP kinase: BWR18_03590.
- dCMP => Deoxycytidine. dCMP + H2O <=> Deoxycytidine + Orthophosphate (R01664, EC 3.1.3.5, 3.1.3.89). Catalysed by 5'/3'-nucleotidase: BWR18_08555; 5'-nucleotidase: BWR18_16415; 5'-nucleotidase / UDP-sugar diphosphatase: BWR18_03225.
- dCMP <=> dCDP. ATP + dCMP <=> ADP + dCDP (R01665, EC 2.7.4.25). Catalysed by CMP/dCMP kinase: BWR18_03590.
- 2'-Deoxy-5-hydroxymethylcytidine-5'-diphosphate => 2'-Deoxy-5-hydroxymethylcytidine-5'-triphosphate. 2'-Deoxy-5-hydroxymethylcytidine-5'-diphosphate + ATP <=> 2'-Deoxy-5-hydroxymethylcytidine-5'-triphosphate + ADP (R00139, EC 2.7.4.6). Catalysed by nucleoside-diphosphate kinase: BWR18_06385.
- Deoxycytidine => Deoxyuridine. Deoxycytidine + H2O <=> Deoxyuridine + Ammonia (R02485, EC 3.5.4.5). Catalysed by cytidine deaminase: BWR18_03065.
- dCTP => dUTP. dCTP + H2O <=> dUTP + Ammonia (R02325, EC 3.5.4.13). Catalysed by dCTP deaminase: BWR18_08085.
- Cytidine => Uridine. Cytidine + H2O <=> Uridine + Ammonia (R01878, EC 3.5.4.5). Catalysed by cytidine deaminase: BWR18_03065.
- 5-Methylcytosine => Thymine. 5-Methylcytosine + H2O <=> Thymine + Ammonia (R01411, EC 3.5.4.1). Catalysed by cytosine/creatinine deaminase: BWR18_00815, BWR18_14070, BWR18_15695.
- 2',3'-Cyclic UMP => 3'-UMP. 2',3'-Cyclic UMP + H2O <=> 3'-UMP (R03538, EC 3.1.4.16). Catalysed by 2',3'-cyclic-nucleotide 2'-phosphodiesterase / 3'-nucleotidase: BWR18_14265, BWR18_07380; 2',3'-cyclic-nucleotide 2'-phosphodiesterase: BWR18_04040.
- 3'-UMP => Uridine. 3'-UMP + H2O <=> Uridine + Orthophosphate (R01877, EC 3.1.3.6). Catalysed by 2',3'-cyclic-nucleotide 2'-phosphodiesterase / 3'-nucleotidase: BWR18_14265, BWR18_07380; 5'/3'-nucleotidase: BWR18_08555.
- 2',3'-Cyclic CMP => 3'-CMP. 2',3'-Cyclic CMP + H2O <=> 3'-CMP (R03929, EC 3.1.4.16). Catalysed by 2',3'-cyclic-nucleotide 2'-phosphodiesterase / 3'-nucleotidase: BWR18_14265, BWR18_07380; 2',3'-cyclic-nucleotide 2'-phosphodiesterase: BWR18_04040.
- 3'-CMP => Cytidine. 3'-CMP + H2O <=> Cytidine + Orthophosphate (R02370, EC 3.1.3.6). Catalysed by 2',3'-cyclic-nucleotide 2'-phosphodiesterase / 3'-nucleotidase: BWR18_14265, BWR18_07380; 5'/3'-nucleotidase: BWR18_08555.

## Modules complete in this genome
- Pyrimidine degradation, uracil => beta-alanine, thymine => 3-aminoisobutanoate (M00046)
